# Purine metabolism - Mycobacterium paraterrae
KEGG pathway mpaa00230
Organism: Mycobacterium paraterrae (Prokaryotes > Bacteria > Actinomycetota > Mycobacterium)
Derived from the reference map by orthology, which does not show that the pathway is active here.
Class: Metabolism > Nucleotide metabolism

De novo purine biosynthesis, PRPP + glutamine => IMP (module M00048, complete in this genome):
Step 1: 5-Phospho-alpha-D-ribose 1-diphosphate + L-Glutamine => 5-Phosphoribosylamine. 5-Phosphoribosylamine + Diphosphate + L-Glutamate <=> L-Glutamine + 5-Phospho-alpha-D-ribose 1-diphosphate + H2O (R01072, EC 2.4.2.14). Catalysed by amidophosphoribosyltransferase: purF (MKK62_03260).
Step 2: 5-Phosphoribosylamine => 5'-Phosphoribosylglycinamide. ATP + 5-Phosphoribosylamine + Glycine <=> ADP + Orthophosphate + 5'-Phosphoribosylglycinamide (R04144, EC 6.3.4.13). Catalysed by phosphoribosylamine---glycine ligase: purD (MKK62_03070).
Step 3: 5'-Phosphoribosylglycinamide => 5'-Phosphoribosyl-N-formylglycinamide. 10-Formyltetrahydrofolate + 5'-Phosphoribosylglycinamide <=> Tetrahydrofolate + 5'-Phosphoribosyl-N-formylglycinamide (R04325, EC 2.1.2.2). Catalysed by phosphoribosylglycinamide formyltransferase 1: purN (MKK62_04645). Alternatively: Formate + ATP + 5'-Phosphoribosylglycinamide <=> ADP + Orthophosphate + 5'-Phosphoribosyl-N-formylglycinamide (R06974, EC 6.3.1.21). Catalysed by phosphoribosylglycinamide formyltransferase 2: purT (MKK62_22245).
Step 4: 5'-Phosphoribosyl-N-formylglycinamide => 2-(Formamido)-N1-(5'-phosphoribosyl)acetamidine. ATP + 5'-Phosphoribosyl-N-formylglycinamide + L-Glutamine + H2O <=> ADP + Orthophosphate + 2-(Formamido)-N1-(5'-phosphoribosyl)acetamidine + L-Glutamate (R04463, EC 6.3.5.3). Catalysed by phosphoribosylformylglycinamidine synthase subunit PurS: purS (MKK62_03170); phosphoribosylformylglycinamidine synthase subunit PurQ / glutaminase: purQ (MKK62_03175); phosphoribosylformylglycinamidine synthase subunit PurL: purL (MKK62_03245).
Step 5: 2-(Formamido)-N1-(5'-phosphoribosyl)acetamidine => Aminoimidazole ribotide. ATP + 2-(Formamido)-N1-(5'-phosphoribosyl)acetamidine <=> ADP + Orthophosphate + Aminoimidazole ribotide (R04208, EC 6.3.3.1). Catalysed by phosphoribosylformylglycinamidine cyclo-ligase: purM (MKK62_03265).
Step 6: Aminoimidazole ribotide => 5-Carboxyamino-1-(5-phospho-D-ribosyl)imidazole. ATP + Aminoimidazole ribotide + HCO3- <=> ADP + Orthophosphate + 5-Carboxyamino-1-(5-phospho-D-ribosyl)imidazole (R07404, EC 6.3.4.18). Catalysed by 5-(carboxyamino)imidazole ribonucleotide synthase: MKK62_18750.
Step 7: 5-Carboxyamino-1-(5-phospho-D-ribosyl)imidazole <=> 1-(5-Phospho-D-ribosyl)-5-amino-4-imidazolecarboxylate (R07405, EC 5.4.99.18). Catalysed by 5-(carboxyamino)imidazole ribonucleotide mutase: purE (MKK62_18745).
Step 8: 1-(5-Phospho-D-ribosyl)-5-amino-4-imidazolecarboxylate <=> 1-(5'-Phosphoribosyl)-5-amino-4-(N-succinocarboxamide)-imidazole. ATP + 1-(5-Phospho-D-ribosyl)-5-amino-4-imidazolecarboxylate + L-Aspartate <=> ADP + Orthophosphate + 1-(5'-Phosphoribosyl)-5-amino-4-(N-succinocarboxamide)-imidazole (R04591, EC 6.3.2.6). Catalysed by phosphoribosylaminoimidazole-succinocarboxamide synthase: MKK62_03130.
Step 9: 1-(5'-Phosphoribosyl)-5-amino-4-(N-succinocarboxamide)-imidazole <=> 1-(5'-Phosphoribosyl)-5-amino-4-imidazolecarboxamide. 1-(5'-Phosphoribosyl)-5-amino-4-(N-succinocarboxamide)-imidazole <=> Fumarate + 1-(5'-Phosphoribosyl)-5-amino-4-imidazolecarboxamide (R04559, EC 4.3.2.2). Catalysed by adenylosuccinate lyase: purB (MKK62_03115).
Step 10: 1-(5'-Phosphoribosyl)-5-amino-4-imidazolecarboxamide => 1-(5'-Phosphoribosyl)-5-formamido-4-imidazolecarboxamide. 10-Formyltetrahydrofolate + 1-(5'-Phosphoribosyl)-5-amino-4-imidazolecarboxamide <=> Tetrahydrofolate + 1-(5'-Phosphoribosyl)-5-formamido-4-imidazolecarboxamide (R04560, EC 2.1.2.3). Catalysed by phosphoribosylaminoimidazolecarboxamide formyltransferase / IMP cyclohydrolase: purH (MKK62_04650).
Step 11: 1-(5'-Phosphoribosyl)-5-formamido-4-imidazolecarboxamide <=> IMP. IMP + H2O <=> 1-(5'-Phosphoribosyl)-5-formamido-4-imidazolecarboxamide (R01127, EC 3.5.4.10). Catalysed by phosphoribosylaminoimidazolecarboxamide formyltransferase / IMP cyclohydrolase: purH.

Adenine ribonucleotide biosynthesis, IMP => ADP,ATP (module M00049, complete in this genome):
Step 1: IMP => N6-(1,2-Dicarboxyethyl)-AMP. GTP + IMP + L-Aspartate <=> GDP + Orthophosphate + N6-(1,2-Dicarboxyethyl)-AMP (R01135, EC 6.3.4.4). Catalysed by adenylosuccinate synthase: MKK62_22255.
Step 2: N6-(1,2-Dicarboxyethyl)-AMP => AMP. N6-(1,2-Dicarboxyethyl)-AMP <=> Fumarate + AMP (R01083, EC 4.3.2.2). Catalysed by adenylosuccinate lyase: purB.
Step 3: AMP <=> ADP. ATP + AMP <=> 2 ADP (R00127, EC 2.7.4.3). Catalysed by adenylate kinase: MKK62_19860.
Step 4: ADP <=> ATP. ATP + NDP <=> ADP + Nucleoside triphosphate (R00331, EC 2.7.4.6). Catalysed by nucleoside-diphosphate kinase: ndk (MKK62_08370).

Deoxyribonucleotide biosynthesis, ADP/GDP/CDP/UDP => dATP/dGTP/dCTP/dUTP (module M00053, complete in this genome):
Step 1: ADP => dADP. dADP + Thioredoxin disulfide + H2O <=> Thioredoxin + ADP (R02017, EC 1.17.4.1). Catalysed by ribonucleoside-diphosphate reductase alpha chain: nrdE (MKK62_16985); ribonucleoside-diphosphate reductase beta chain: nrdF (MKK62_16950), MKK62_23030.
Step 2: dADP <=> dATP. ATP + dADP <=> ADP + dATP (R01137, EC 2.7.4.6). Catalysed by nucleoside-diphosphate kinase: ndk.
Step 3: New starting compound: GDP => dGDP. dGDP + Thioredoxin disulfide + H2O <=> GDP + Thioredoxin (R02019, EC 1.17.4.1). Catalysed by ribonucleoside-diphosphate reductase alpha chain: nrdE; ribonucleoside-diphosphate reductase beta chain: nrdF, MKK62_23030.
Step 4: dGDP <=> dGTP. ATP + dGDP <=> ADP + dGTP (R01857, EC 2.7.4.6). Catalysed by nucleoside-diphosphate kinase: ndk.
Step 5: New starting compound: CDP => dCDP. dCDP + Thioredoxin disulfide + H2O <=> Thioredoxin + CDP (R02024, EC 1.17.4.1). Catalysed by ribonucleoside-diphosphate reductase alpha chain: nrdE; ribonucleoside-diphosphate reductase beta chain: nrdF, MKK62_23030.
Step 6: dCDP => dCTP. ATP + dCDP <=> ADP + dCTP (R02326, EC 2.7.4.6). Catalysed by nucleoside-diphosphate kinase: ndk.
Step 7: New starting compound: UDP => dUDP. dUDP + Thioredoxin disulfide + H2O <=> Thioredoxin + UDP (R02018, EC 1.17.4.1). Catalysed by ribonucleoside-diphosphate reductase alpha chain: nrdE; ribonucleoside-diphosphate reductase beta chain: nrdF, MKK62_23030.
Step 8: dUDP => dUTP. ATP + dUDP <=> ADP + dUTP (R02331, EC 2.7.4.6). Catalysed by nucleoside-diphosphate kinase: ndk.

Guanine ribonucleotide biosynthesis, IMP => GDP,GTP (module M00050, partly present):
Step 1: IMP => Xanthosine 5'-phosphate. IMP + NAD+ + H2O <=> Xanthosine 5'-phosphate + NADH + H+ (R01130, EC 1.1.1.205). Catalysed by IMP dehydrogenase: MKK62_19345, guaB (MKK62_19350).
Step 2: Xanthosine 5'-phosphate => GMP. ATP + Xanthosine 5'-phosphate + Ammonia <=> AMP + Diphosphate + GMP (R01230, EC 6.3.5.2). Catalysed by GMP synthase (glutamine-hydrolysing): guaA (MKK62_19315). Alternatively: ATP + Xanthosine 5'-phosphate + L-Glutamine + H2O <=> AMP + Diphosphate + GMP + L-Glutamate (R01231, EC 6.3.5.2). Catalysed by GMP synthase (glutamine-hydrolysing): guaA.
Step 3: GMP <=> GDP. Reaction R00332. No gene is listed for this step.
Step 4: GDP <=> GTP. ATP + GDP <=> ADP + GTP (R00330, EC 2.7.4.6). Catalysed by nucleoside-diphosphate kinase: ndk.

Adenine ribonucleotide degradation, AMP => Urate (module M00958, partly present):
Step 1: AMP => IMP. Reaction R00181. No gene is listed for this step.
Step 2: IMP => Inosine. IMP + H2O <=> Inosine + Orthophosphate (R01126, EC 3.1.3.5). Catalysed by 5'-nucleotidase: MKK62_09060.
Step 3: From the substrate of step 1: AMP => Adenosine. AMP + H2O <=> Adenosine + Orthophosphate (R00183, EC 3.1.3.5). Catalysed by 5'-nucleotidase: MKK62_09060.
Step 4: Adenosine => Inosine. Adenosine + H2O <=> Inosine + Ammonia (R01560, EC 3.5.4.4). Catalysed by adenosine deaminase: MKK62_18975; purine-nucleoside/S-methyl-5'-thioadenosine phosphorylase / adenosine deaminase: pgeF (MKK62_10685).
Step 5: Inosine <=> Hypoxanthine. Inosine + Orthophosphate <=> Hypoxanthine + alpha-D-Ribose 1-phosphate (R01863, EC 2.4.2.1). Catalysed by purine-nucleoside phosphorylase: MKK62_18935; purine-nucleoside/S-methyl-5'-thioadenosine phosphorylase / adenosine deaminase: pgeF.
Step 6: Hypoxanthine => Xanthine. Reaction R01768 or R01769. No gene is listed for this step.
Step 7: Xanthine => Urate. Reaction R02103 or R02107. No gene is listed for this step.

Guanine ribonucleotide degradation, GMP => Urate (module M00959, partly present):
Step 1: GMP => Guanosine. GMP + H2O <=> Guanosine + Orthophosphate (R01227, EC 3.1.3.5). Catalysed by 5'-nucleotidase: MKK62_09060.
Step 2: Guanosine <=> Guanine. Guanosine + Orthophosphate <=> Guanine + alpha-D-Ribose 1-phosphate (R02147, EC 2.4.2.1). Catalysed by purine-nucleoside phosphorylase: MKK62_18935; purine-nucleoside/S-methyl-5'-thioadenosine phosphorylase / adenosine deaminase: pgeF.
Step 3: Guanine => Xanthine. Reaction R01676. No gene is listed for this step.
Step 4: Xanthine => Urate. Reaction R02103 or R02107. No gene is listed for this step.

Further reactions:
  D-Ribose 5-phosphate => 5-Phospho-alpha-D-ribose 1-diphosphate. ATP + D-Ribose 5-phosphate <=> AMP + 5-Phospho-alpha-D-ribose 1-diphosphate (R01049, EC 2.7.6.1). Catalysed by ribose-phosphate pyrophosphokinase: MKK62_05100, MKK62_18020.
  1-(5'-Phosphoribosyl)-5-amino-4-imidazolecarboxamide <=> 5-Amino-4-imidazolecarboxyamide. 1-(5'-Phosphoribosyl)-5-amino-4-imidazolecarboxamide + Diphosphate <=> 5-Amino-4-imidazolecarboxyamide + 5-Phospho-alpha-D-ribose 1-diphosphate (R04378, EC 2.4.2.7). Catalysed by adenine phosphoribosyltransferase: MKK62_14615.
  Hypoxanthine => IMP. IMP + Diphosphate <=> Hypoxanthine + 5-Phospho-alpha-D-ribose 1-diphosphate (R01132, EC 2.4.2.8). Catalysed by hypoxanthine phosphoribosyltransferase: hpt (MKK62_02130).
  Adenine <=> Deoxyadenosine. Deoxyadenosine + Orthophosphate <=> Adenine + 2-Deoxy-D-ribose 1-phosphate (R02557, EC 2.4.2.1). Catalysed by purine-nucleoside phosphorylase: MKK62_18935.
  dAMP <=> dADP. ATP + dAMP <=> ADP + dADP (R01547, EC 2.7.4.3). Catalysed by adenylate kinase: MKK62_19860.
  dAMP <=> Deoxyadenosine. dAMP + H2O <=> Deoxyadenosine + Orthophosphate (R02088, EC 3.1.3.5). Catalysed by 5'-nucleotidase: MKK62_09060.
  Deoxyadenosine => Deoxyinosine. Deoxyadenosine + H2O <=> Deoxyinosine + Ammonia (R02556, EC 3.5.4.4). Catalysed by adenosine deaminase: MKK62_18975.
  Deoxyinosine <=> Hypoxanthine. Deoxyinosine + Orthophosphate <=> Hypoxanthine + 2-Deoxy-D-ribose 1-phosphate (R02748, EC 2.4.2.1). Catalysed by purine-nucleoside phosphorylase: MKK62_18935.
  AMP <=> Adenine. AMP + Diphosphate <=> Adenine + 5-Phospho-alpha-D-ribose 1-diphosphate (R00190, EC 2.4.2.7). Catalysed by adenine phosphoribosyltransferase: MKK62_14615.
  Inosine => Hypoxanthine. Inosine + H2O <=> Hypoxanthine + D-Ribose (R01770, EC 3.2.2.1). Catalysed by purine nucleosidase: MKK62_19280.
  Adenosine <=> AMP. ATP + Adenosine <=> ADP + AMP (R00185, EC 2.7.1.20). Catalysed by adenosine kinase: MKK62_10400.
  Adenosine => Adenine. Adenosine + H2O <=> Adenine + D-Ribose (R01245, EC 3.2.2.1). Catalysed by purine nucleosidase: MKK62_19280.
  Adenosine <=> Adenine. Adenosine + Orthophosphate <=> Adenine + alpha-D-Ribose 1-phosphate (R01561, EC 2.4.2.1). Catalysed by purine-nucleoside phosphorylase: MKK62_18935; purine-nucleoside/S-methyl-5'-thioadenosine phosphorylase / adenosine deaminase: pgeF.
  Xanthine => Xanthosine 5'-phosphate. Xanthosine 5'-phosphate + Diphosphate <=> Xanthine + 5-Phospho-alpha-D-ribose 1-diphosphate (R02142, EC 2.4.2.8). Catalysed by hypoxanthine phosphoribosyltransferase: hpt.
  Xanthosine 5'-phosphate => Xanthosine. Xanthosine 5'-phosphate + H2O <=> Xanthosine + Orthophosphate (R02719, EC 3.1.3.5). Catalysed by 5'-nucleotidase: MKK62_09060.
  Xanthosine => Xanthine. Xanthosine + H2O <=> Xanthine + D-Ribose (R02143, EC 3.2.2.1). Catalysed by purine nucleosidase: MKK62_19280.
  Xanthosine <=> Xanthine. Xanthosine + Orthophosphate <=> Xanthine + alpha-D-Ribose 1-phosphate (R02297, EC 2.4.2.1). Catalysed by purine-nucleoside phosphorylase: MKK62_18935.
  ADP => P1,P4-Bis(5'-adenosyl)tetraphosphate. ADP + ATP <=> Orthophosphate + P1,P4-Bis(5'-adenosyl)tetraphosphate (R00126, EC 2.7.7.53). Catalysed by ATP adenylyltransferase: MKK62_14800.
  ATP => AMP. ATP + H2O <=> AMP + Diphosphate (R00087, EC 3.6.1.9). Catalysed by nucleoside triphosphate diphosphatase: MKK62_05330.
  ATP => 3',5'-Cyclic AMP. ATP <=> 3',5'-Cyclic AMP + Diphosphate (R00089, EC 4.6.1.1). Catalysed by adenylate cyclase: MKK62_02040, MKK62_07055, MKK62_07535, MKK62_11345, MKK62_19435, MKK62_19705, MKK62_25675.
  GMP => IMP. IMP + Ammonia + NADP+ <=> GMP + NADPH + H+ (R01134, EC 1.7.1.7). Catalysed by GMP reductase: MKK62_12280.
  Guanosine => Guanine. Guanosine + H2O <=> Guanine + D-Ribose (R01677, EC 3.2.2.1). Catalysed by purine nucleosidase: MKK62_19280.
  Guanine => GMP. GMP + Diphosphate <=> Guanine + 5-Phospho-alpha-D-ribose 1-diphosphate (R01229, EC 2.4.2.8). Catalysed by hypoxanthine phosphoribosyltransferase: hpt.
  dGTP => dGMP. dGTP + H2O <=> dGMP + Diphosphate (R01855, EC 3.6.1.-). Catalysed by XTP/dITP diphosphohydrolase: rdgB (MKK62_07465).
  dGMP <=> Deoxyguanosine. dGMP + H2O <=> Deoxyguanosine + Orthophosphate (R01968, EC 3.1.3.5). Catalysed by 5'-nucleotidase: MKK62_09060.
  N6-Succino-2-amino-2'-deoxyadenylate => dZMP. N6-Succino-2-amino-2'-deoxyadenylate <=> dZMP + Fumarate (R12851, EC 4.3.2.2). Catalysed by adenylosuccinate lyase: purB.
  dZDP => dZTP. dZDP + ATP <=> dZTP + ADP (R12853, EC 2.7.4.6). Catalysed by nucleoside-diphosphate kinase: ndk.
  Deoxyguanosine <=> Guanine. Deoxyguanosine + Orthophosphate <=> Guanine + 2-Deoxy-D-ribose 1-phosphate (R01969, EC 2.4.2.1). Catalysed by purine-nucleoside phosphorylase: MKK62_18935.
  dGTP => Deoxyguanosine. dGTP + H2O <=> Deoxyguanosine + Triphosphate (R01856, EC 3.1.5.1). Catalysed by dGTPase: MKK62_09065.
  GTP => GMP. GTP + H2O <=> GMP + Diphosphate (R00426, EC 3.6.1.9). Catalysed by nucleoside triphosphate diphosphatase: MKK62_05330.
  GTP => Guanosine 3'-diphosphate 5'-triphosphate. ATP + GTP <=> AMP + Guanosine 3'-diphosphate 5'-triphosphate (R00429, EC 2.7.6.5). Catalysed by GTP diphosphokinase / guanosine-3',5'-bis(diphosphate) 3'-diphosphatase: MKK62_14610.
  Guanosine 3'-diphosphate 5'-triphosphate <=> Guanosine 3',5'-bis(diphosphate). Guanosine 3'-diphosphate 5'-triphosphate + H2O <=> Guanosine 3',5'-bis(diphosphate) + Orthophosphate (R03409, EC 3.6.1.11, 3.6.1.40). Catalysed by exopolyphosphatase / guanosine-5'-triphosphate,3'-diphosphate pyrophosphatase: MKK62_05355, MKK62_21305.
  Guanosine 3',5'-bis(diphosphate) <=> GDP. Guanosine 3',5'-bis(diphosphate) + H2O <=> GDP + Diphosphate (R00336, EC 3.1.7.2). Catalysed by GTP diphosphokinase / guanosine-3',5'-bis(diphosphate) 3'-diphosphatase: MKK62_14610.
  GTP => 3',5'-Cyclic GMP. GTP <=> 3',5'-Cyclic GMP + Diphosphate (R00434, EC 4.6.1.1). Catalysed by adenylate cyclase: MKK62_02040, MKK62_07055, MKK62_07535, MKK62_11345, MKK62_19435, MKK62_19705, MKK62_25675.
  IDP <=> ITP. ATP + IDP <=> ADP + ITP (R00722, EC 2.7.4.6). Catalysed by nucleoside-diphosphate kinase: ndk.
  ITP => IMP. ITP + H2O <=> IMP + Diphosphate (R00720, EC 3.6.1.66). Catalysed by XTP/dITP diphosphohydrolase: rdgB; nucleoside triphosphate diphosphatase: MKK62_05330.
  alpha-D-Ribose 1-phosphate <=> D-Ribose 5-phosphate (R01057, EC 5.4.2.2). Catalysed by phosphoglucomutase: pgm (MKK62_17170).
  XTP => Xanthosine 5'-phosphate. XTP + H2O <=> Xanthosine 5'-phosphate + Diphosphate (R02720, EC 3.6.1.66). Catalysed by XTP/dITP diphosphohydrolase: rdgB.
  dIDP <=> dITP. ATP + dIDP <=> ADP + dITP (R03530, EC 2.7.4.6). Catalysed by nucleoside-diphosphate kinase: ndk.
  dITP => 2'-Deoxyinosine 5'-phosphate. dITP + H2O <=> 2'-Deoxyinosine 5'-phosphate + Diphosphate (R03531, EC 3.6.1.66). Catalysed by XTP/dITP diphosphohydrolase: rdgB.
  Sulfate => Adenylyl sulfate. ATP + Sulfate <=> Diphosphate + Adenylyl sulfate (R00529, EC 2.7.7.4). Catalysed by bifunctional enzyme CysN/CysC: cysC (MKK62_06165), cysC (MKK62_07145); sulfate adenylyltransferase subunit 2: cysD (MKK62_06170), cysD (MKK62_07140).
  Adenylyl sulfate => 3'-Phosphoadenylyl sulfate. ATP + Adenylyl sulfate <=> ADP + 3'-Phosphoadenylyl sulfate (R00509, EC 2.7.1.25). Catalysed by bifunctional enzyme CysN/CysC: cysC.
  Adenylyl sulfate => P1,P4-Bis(5'-adenosyl)tetraphosphate. Adenylyl sulfate + ATP <=> Sulfate + P1,P4-Bis(5'-adenosyl)tetraphosphate (R01618, EC 2.7.7.53). Catalysed by ATP adenylyltransferase: MKK62_14800.

Modules complete in this genome:
  De novo purine biosynthesis, PRPP + glutamine => IMP (M00048)
  Adenine ribonucleotide biosynthesis, IMP => ADP,ATP (M00049)
  Deoxyribonucleotide biosynthesis, ADP/GDP/CDP/UDP => dATP/dGTP/dCTP/dUTP (M00053)
  PRPP biosynthesis, ribose-5P => PRPP (M00005)
